LPS lipid A biosynthesis in Flavobacterium urumqiense

Class: Bacterial outer membrane biogenesis. Proteins placed by automatic annotation (unreviewed entries).

Member: UDP-3-O-(3-hydroxymyristoyl)glucosamine N-acyltransferase (EC 2.3.1.191). Genes: lpxD (SAMN04488130_104130, A0A1H5WCH1), lpxD (SAMN04488130_11041, A0A1H5ZHS2)
  a UDP-3-O-[(3R)-3-hydroxyacyl]-alpha-D-glucosamine + a (3R)-hydroxyacyl-[ACP] = a UDP-2-N,3-O-bis[(3R)-3-hydroxyacyl]-alpha-D-glucosamine + holo-[ACP] + H(+) [RHEA:53836]
